# Protein modification > glycosylation > N-linked glycosylation > complex N-glycan maturation > N-acetylglucosaminyltransferase (GnT-II)

Organism: Spirodela polyrhiza
Source: MapMan bin assignment (PLAZA 5.0)

Genes assigned to this bin (1):
- Spipo9G0015200

Identifier: 18.1.1.6.6
Parent bin: Protein modification > glycosylation > N-linked glycosylation > complex N-glycan maturation
